Organism: Lotus japonicus
Source: MapMan bin assignment (PLAZA 5.0)

Genes assigned to this bin (2):
- Lj1g0004435
- Lj5g0005062

MapMan bin: Cell wall organisation > hemicellulose > xyloglucan > biosynthesis > 1,2-beta-galactosyltransferase (MUR3)
Identifier: 21.2.1.1.3
Parent bin: Cell wall organisation > hemicellulose > xyloglucan > biosynthesis
